A KEGG organism pathway
Organism: Novilysobacter luteus (Prokaryotes > Bacteria > other Gammaproteobacteria > Novilysobacter)
Derived from the reference map by orthology, which does not show that the pathway is active here.

Reactions
* UDP-N-acetyl-alpha-D-glucosamine => UDP-N-acetyl-3-(1-carboxyvinyl)-D-glucosamine. Phosphoenolpyruvate + UDP-N-acetyl-alpha-D-glucosamine <=> UDP-N-acetyl-3-(1-carboxyvinyl)-D-glucosamine + Orthophosphate (R00660, EC 2.5.1.7). Catalysed by UDP-N-acetylglucosamine 1-carboxyvinyltransferase: murA (LYB30171_00821).
* UDP-N-acetyl-3-(1-carboxyvinyl)-D-glucosamine => UDP-N-acetylmuramate. UDP-N-acetylmuramate + NAD+ <=> UDP-N-acetyl-3-(1-carboxyvinyl)-D-glucosamine + NADH + H+ (R03191, EC 1.3.1.98). Catalysed by UDP-N-acetylmuramate dehydrogenase: murB (LYB30171_01016).
* UDP-N-acetylmuramate => UDP-N-acetylmuramoyl-L-alanine. ATP + UDP-N-acetylmuramate + L-Alanine <=> ADP + Orthophosphate + UDP-N-acetylmuramoyl-L-alanine (R03193, EC 6.3.2.8). Catalysed by UDP-N-acetylmuramate--alanine ligase: murC (LYB30171_02232).
* UDP-N-acetylmuramoyl-L-alanyl-gamma-D-glutamyl-L-lysine + D-Alanyl-D-alanine => UDPMurNAc(oyl-L-Ala-D-gamma-Glu-L-Lys-D-Ala-D-Ala). ATP + UDP-N-acetylmuramoyl-L-alanyl-gamma-D-glutamyl-L-lysine + D-Alanyl-D-alanine <=> ADP + Orthophosphate + UDPMurNAc(oyl-L-Ala-D-gamma-Glu-L-Lys-D-Ala-D-Ala) (R04573, EC 6.3.2.10). Catalysed by UDP-N-acetylmuramoyl-tripeptide--D-alanyl-D-alanine ligase: murF (LYB30171_02236).
* UDPMurNAc(oyl-L-Ala-D-gamma-Glu-L-Lys-D-Ala-D-Ala) + di-trans,poly-cis-Undecaprenyl phosphate => MurAc(oyl-L-Ala-D-gamma-Glu-L-Lys-D-Ala-D-Ala)-diphospho-undecaprenol. UDPMurNAc(oyl-L-Ala-D-gamma-Glu-L-Lys-D-Ala-D-Ala) + di-trans,poly-cis-Undecaprenyl phosphate <=> UMP + MurAc(oyl-L-Ala-D-gamma-Glu-L-Lys-D-Ala-D-Ala)-diphospho-undecaprenol (R05629, EC 2.7.8.13). Catalysed by phospho-N-acetylmuramoyl-pentapeptide-transferase: mraY (LYB30171_02235).
* MurAc(oyl-L-Ala-D-gamma-Glu-L-Lys-D-Ala-D-Ala)-diphospho-undecaprenol => Undecaprenyl-diphospho-N-acetylmuramoyl-(N-acetylglucosamine)-L-alanyl-gamma-D-glutamyl-L-lysyl-D-alanyl-D-alanine. MurAc(oyl-L-Ala-D-gamma-Glu-L-Lys-D-Ala-D-Ala)-diphospho-undecaprenol + UDP-N-acetyl-alpha-D-glucosamine <=> Undecaprenyl-diphospho-N-acetylmuramoyl-(N-acetylglucosamine)-L-alanyl-gamma-D-glutamyl-L-lysyl-D-alanyl-D-alanine + UDP (R05662, EC 2.4.1.227). Catalysed by UDP-N-acetylglucosamine--N-acetylmuramyl-(pentapeptide) pyrophosphoryl-undecaprenol N-acetylglucosamine transferase: murG (LYB30171_02233).
* UDP-N-acetylmuramoyl-L-alanyl-D-glutamate => UDP-N-acetylmuramoyl-L-alanyl-gamma-D-glutamyl-meso-2,6-diaminopimelate. ATP + UDP-N-acetylmuramoyl-L-alanyl-D-glutamate + meso-2,6-Diaminoheptanedioate <=> ADP + Orthophosphate + UDP-N-acetylmuramoyl-L-alanyl-gamma-D-glutamyl-meso-2,6-diaminopimelate (R02788, EC 6.3.2.13). Catalysed by UDP-N-acetylmuramoyl-L-alanyl-D-glutamate--2,6-diaminopimelate ligase: murE (LYB30171_02237).
* UDP-N-acetylmuramoyl-L-alanyl-gamma-D-glutamyl-meso-2,6-diaminopimelate + D-Alanyl-D-alanine => UDP-N-acetylmuramoyl-L-alanyl-D-glutamyl-6-carboxy-L-lysyl-D-alanyl-D-alanine. ATP + UDP-N-acetylmuramoyl-L-alanyl-gamma-D-glutamyl-meso-2,6-diaminopimelate + D-Alanyl-D-alanine <=> ADP + Orthophosphate + UDP-N-acetylmuramoyl-L-alanyl-D-glutamyl-6-carboxy-L-lysyl-D-alanyl-D-alanine (R04617, EC 6.3.2.10). Catalysed by UDP-N-acetylmuramoyl-tripeptide--D-alanyl-D-alanine ligase: murF.
* UDP-N-acetylmuramoyl-L-alanyl-D-glutamyl-6-carboxy-L-lysyl-D-alanyl-D-alanine + di-trans,poly-cis-Undecaprenyl phosphate => Undecaprenyl-diphospho-N-acetylmuramoyl-L-alanyl-D-glutamyl-meso-2,6-diaminopimeloyl-D-alanyl-D-alanine. UDP-N-acetylmuramoyl-L-alanyl-D-glutamyl-6-carboxy-L-lysyl-D-alanyl-D-alanine + di-trans,poly-cis-Undecaprenyl phosphate <=> UMP + Undecaprenyl-diphospho-N-acetylmuramoyl-L-alanyl-D-glutamyl-meso-2,6-diaminopimeloyl-D-alanyl-D-alanine (R05630, EC 2.7.8.13). Catalysed by phospho-N-acetylmuramoyl-pentapeptide-transferase: mraY.
* Undecaprenyl-diphospho-N-acetylmuramoyl-L-alanyl-D-glutamyl-meso-2,6-diaminopimeloyl-D-alanyl-D-alanine => Undecaprenyl-diphospho-N-acetylmuramoyl-(N-acetylglucosamine)-L-alanyl-D-glutamyl-meso-2,6-diaminopimeloyl-D-alanyl-D-alanine. Undecaprenyl-diphospho-N-acetylmuramoyl-L-alanyl-D-glutamyl-meso-2,6-diaminopimeloyl-D-alanyl-D-alanine + UDP-N-acetyl-alpha-D-glucosamine <=> Undecaprenyl-diphospho-N-acetylmuramoyl-(N-acetylglucosamine)-L-alanyl-D-glutamyl-meso-2,6-diaminopimeloyl-D-alanyl-D-alanine + UDP (R05032, EC 2.4.1.227). Catalysed by UDP-N-acetylglucosamine--N-acetylmuramyl-(pentapeptide) pyrophosphoryl-undecaprenol N-acetylglucosamine transferase: murG.
* UDP-N-acetylmuramoyl-L-alanine => UDP-N-acetyl-alpha-D-muramoyl-L-alanyl-L-glutamate. ATP + UDP-N-acetylmuramoyl-L-alanine + L-Glutamate <=> ADP + Orthophosphate + UDP-N-acetyl-alpha-D-muramoyl-L-alanyl-L-glutamate (R12272, EC 6.3.2.53). Catalysed by UDP-N-acetylmuramoyl-L-alanine---L-glutamate ligase: murD2 (LYB30171_00860).
* UDP-N-acetyl-alpha-D-muramoyl-L-alanyl-L-glutamate => UDP-N-acetylmuramoyl-L-alanyl-D-glutamate. ATP + UDP-N-acetyl-alpha-D-muramoyl-L-alanyl-L-glutamate + H2O <=> AMP + Diphosphate + UDP-N-acetylmuramoyl-L-alanyl-D-glutamate (R12271, EC 5.1.1.23). Catalysed by UDP-N-acetyl-alpha-D-muramoyl-L-alanyl-L-glutamate epimerase: murL (LYB30171_00859).
* UDP-N-acetyl-3-(1-carboxyvinyl)-D-glucosamine => UDP-N-acetylmuramate. UDP-N-acetylmuramate + NADP+ <=> UDP-N-acetyl-3-(1-carboxyvinyl)-D-glucosamine + NADPH + H+ (R03192, EC 1.3.1.98). Catalysed by UDP-N-acetylmuramate dehydrogenase: murB.
* D-Alanine <=> D-Alanyl-D-alanine. ATP + 2 D-Alanine <=> ADP + Orthophosphate + D-Alanyl-D-alanine (R01150, EC 6.3.2.4). Catalysed by D-alanine-D-alanine ligase: ddlB (LYB30171_02231).
* trans,trans-Farnesyl diphosphate => di-trans,poly-cis-Undecaprenyl diphosphate. trans,trans-Farnesyl diphosphate + 8 Isopentenyl diphosphate <=> di-trans,poly-cis-Undecaprenyl diphosphate + 8 Diphosphate (R06447, EC 2.5.1.31). Catalysed by undecaprenyl diphosphate synthase: ispU (LYB30171_01742).
* di-trans,poly-cis-Undecaprenyl diphosphate => di-trans,poly-cis-Undecaprenyl phosphate. di-trans,poly-cis-Undecaprenyl diphosphate + H2O <=> di-trans,poly-cis-Undecaprenyl phosphate + Orthophosphate (R05627, EC 3.6.1.27). Catalysed by undecaprenyl-diphosphatase: uppP (LYB30171_02552); undecaprenyl-diphosphatase: LYB30171_01837.

Other genes on the map
* mtgA (LYB30171_00750): Biosynthetic peptidoglycan transglycosylase [K03814; EC 2.4.99.28]
* mrcA (LYB30171_00602): Penicillin-binding protein 1A [K05366; EC 2.4.99.28, 3.4.16.4]
* mrcB (LYB30171_02172): Penicillin-binding protein 1B [K05365; EC 2.4.99.28, 3.4.16.4]
* ftsW (LYB30171_02234): putative peptidoglycan glycosyltransferase FtsW [K03588; EC 2.4.99.28]
* mrdB (LYB30171_02408): Peptidoglycan glycosyltransferase MrdB [K05837; EC 2.4.99.28]
* mrdA (LYB30171_02409): Peptidoglycan D,D-transpeptidase MrdA [K05515; EC 3.4.16.4]
* ftsI (LYB30171_02238): Peptidoglycan D,D-transpeptidase FtsI [K03587; EC 3.4.16.4]
* dacC (LYB30171_02405): D-alanyl-D-alanine carboxypeptidase DacC [K07258; EC 3.4.16.4]
* LYB30171_01868: hypothetical protein [K07260; EC 3.4.17.14]

The pathway described above: Peptidoglycan biosynthesis - Novilysobacter luteus
KEGG pathway llz00550
Class: Metabolism > Glycan biosynthesis and metabolism
